A KEGG organism pathway
Organism: Francisella salimarina (Prokaryotes > Bacteria > other Gammaproteobacteria > Francisella)
Projected from a reference pathway through KEGG orthologs, so not all of it need apply to this organism.

[Interactions and regulation (reference wiring, genes placed by orthology)]
* Lipopolysaccharide is linked to the complex of KQR59_00265 [wzt]/KQR59_07300 [wzt] + KQR59_00270 [wzm] (relation type not given).
* Teichoic acid is linked to KQR59_07305 [tagG] (relation type not given).
* Lipoprotein is linked to the complex of lolD + KQR59_02455 [lolC_E_F] (relation type not given).
* Putrescine is linked to the complex of KQR59_03390 [potI] + KQR59_03400 [potG] + KQR59_02795 [potF] + KQR59_03395 [potH] (relation type not given).
* Lipopolysaccharide is linked to the complex of lptB + lptG + lptF (relation type not given).
* D-Methionine is linked to the complex of KQR59_03545 [metN] + KQR59_03540 [metI] (relation type not given).
* Phospholipid is linked to the complex of KQR59_01630 [mlaF]/KQR59_06505 [mlaF] + KQR59_01625 [mlaE]/KQR59_06500 [mlaE] + KQR59_01615 [mlaC] + mlaD/KQR59_06510 [mlaD] + KQR59_01610 [mlaB] (relation type not given).

[Genes]
* KQR59_02795: polyamine ABC transporter substrate-binding protein [K11073]
* KQR59_03390: ABC transporter permease subunit [K11074]
* KQR59_03395: ABC transporter permease subunit [K11075]
* KQR59_03400: ABC transporter ATP-binding protein [K11076; EC 7.6.2.16]
* KQR59_01615: ABC transporter substrate-binding protein [K07323]
* mlaD (KQR59_01620): outer membrane lipid asymmetry maintenance protein MlaD [K02067]
* KQR59_06510: MCE family protein [K02067]
* KQR59_01625: MlaE family lipid ABC transporter permease subunit [K02066]
* KQR59_06500: ABC transporter permease [K02066]
* KQR59_01610: STAS domain-containing protein [K07122]
* KQR59_01630: ABC transporter ATP-binding protein [K02065]
* KQR59_06505: ATP-binding cassette domain-containing protein [K02065]
* KQR59_03540: MetQ/NlpA family lipoprotein [K02072]
* KQR59_03545: ATP-binding cassette domain-containing protein [K02071]
* KQR59_00270: ABC transporter permease [K09690]
* KQR59_00265: ABC transporter ATP-binding protein [K09691; EC 7.5.2.14]
* KQR59_07300: ABC transporter ATP-binding protein [K09691; EC 7.5.2.14]
* KQR59_07305: ABC transporter permease [K09692]
* KQR59_02455: lipoprotein-releasing ABC transporter permease subunit [K09808]
* lolD (KQR59_02460): lipoprotein-releasing ABC transporter ATP-binding protein LolD [K09810; EC 7.6.2.-]
* lptF (KQR59_03305): LPS export ABC transporter permease LptF [K07091]
* lptG (KQR59_03300): LPS export ABC transporter permease LptG [K11720]
* lptB (KQR59_04655): LPS export ABC transporter ATP-binding protein [K06861; EC 7.5.2.5]
* msbA (KQR59_08445): lipid [K11085; EC 7.5.2.6]
* cydC (KQR59_03175): cysteine/glutathione ABC transporter ATP-binding protein/permease CydC [K16012]
* cydD (KQR59_03180): cysteine/glutathione ABC transporter permease/ATP-binding protein CydD [K16013]
* KQR59_09000: ATP-binding cassette domain-containing protein [K02471]

This pathway is ABC transporters - Francisella salimarina.
KEGG pathway fsr02010
Class: Environmental Information Processing > Membrane transport
